Cholesterol metabolism in Bison bison bison

Class: Steroid metabolism. Proteins placed by automatic annotation (unreviewed entries).

Member: ferredoxin--NAD(P)(+) reductase (naphthalene dioxygenase ferredoxin-specific) (EC 1.18.1.7); ferredoxin--NADP(+) reductase (EC 1.18.1.2); adrenodoxin-NADP(+) reductase (EC 1.18.1.6). Genes: FDXR (A0A6P3ITE7)
  2 reduced [2Fe-2S]-[ferredoxin] + NADP(+) + H(+) = 2 oxidized [2Fe-2S]-[ferredoxin] + NADPH [RHEA:20125]
  2 reduced [adrenodoxin] + NADP(+) + H(+) = 2 oxidized [adrenodoxin] + NADPH [RHEA:42312]
Member: cholesterol monooxygenase (side-chain-cleaving) (EC 1.14.15.6). Genes: LOC104990998 (A0A6P3HR57)
  (20R,22R)-20,22-dihydroxycholesterol + 2 reduced [adrenodoxin] + O2 + 2 H(+) = 4-methylpentanal + pregnenolone + 2 oxidized [adrenodoxin] + 2 H2O [RHEA:34343]
  6 reduced [adrenodoxin] + cholesterol + 3 O2 + 6 H(+) = 4-methylpentanal + pregnenolone + 6 oxidized [adrenodoxin] + 4 H2O [RHEA:35739]
  2 reduced [adrenodoxin] + cholesterol + O2 + 2 H(+) = (22R)-hydroxycholesterol + 2 oxidized [adrenodoxin] + H2O [RHEA:34335]
Member. Genes: LOC104983675 (A0A6P3GPQ0), STAR (A0A6P3HDC6)
  cholesterol(in) = cholesterol(out) [RHEA:39747]
Member: galactosylceramidase (EC 3.2.1.46); glucosylceramidase (EC 3.2.1.45). Genes: GBA (A0A6P3HDG6)
  a beta-D-glucosyl-(1<->1')-N-acylsphing-4-enine + cholesterol = cholesteryl 3-beta-D-glucoside + an N-acylsphing-4-enine [RHEA:58264]
  cholesteryl 3-beta-D-glucoside + H2O = cholesterol + D-glucose [RHEA:11956]
  a beta-D-galactosyl-(1<->1')-N-acylsphing-4-enine + H2O = D-galactose + an N-acylsphing-4-enine [RHEA:14297]
  beta-D-glucosyl-N-(9Z-octadecenoyl)-sphing-4E-enine + cholesterol = N-(9Z-octadecenoyl)-sphing-4-enine + cholesteryl 3-beta-D-glucoside [RHEA:58324]
  1-(beta-D-galactosyl)-N-dodecanoylsphing-4-enine + cholesterol = cholesteryl 3-beta-D-galactoside + N-dodecanoylsphing-4-enine [RHEA:70255]
  a beta-D-glucosyl-(1<->1')-N-acylsphing-4-enine + H2O = an N-acylsphing-4-enine + D-glucose [RHEA:13269]
  a beta-D-galactosyl-(1<->1')-N-acylsphing-4-enine + cholesterol = cholesteryl 3-beta-D-galactoside + an N-acylsphing-4-enine [RHEA:70235]
  a beta-D-xylosyl-(1<->1')-N-acylsphing-4-enine + cholesterol = cholesteryl 3-beta-D-xyloside + an N-acylsphing-4-enine [RHEA:70239]
  beta-D-glucosyl-N-octanoylsphing-4E-enine + cholesterol = N-octanoylsphing-4-enine + cholesteryl 3-beta-D-glucoside [RHEA:70303]
  beta-D-glucosyl-(1<->1')-N-(15Z-tetracosenoyl)-sphing-4-enine + cholesterol = N-(15Z-tetracosenoyl)-sphing-4-enine + cholesteryl 3-beta-D-glucoside [RHEA:70315]
  beta-D-glucosyl-(1<->1)-N-octadecanoylsphing-4-enine + cholesterol = cholesteryl 3-beta-D-glucoside + N-octadecanoylsphing-4-enine [RHEA:70311]
  beta-D-glucosyl-N-dodecanoylsphing-4-enine + cholesterol = N-dodecanoylsphing-4-enine + cholesteryl 3-beta-D-glucoside [RHEA:70307]
  beta-D-xylosyl-(1<->1')-N-(9Z-octadecenoyl)-sphing-4-enine + cholesterol = cholesteryl 3-beta-D-xyloside + N-(9Z-octadecenoyl)-sphing-4-enine [RHEA:70251]
